Hyaluronan biosynthesis in Callorhinus ursinus

Class: Glycan biosynthesis. Proteins placed by automatic annotation (unreviewed entries).

Member: hyaluronan synthase (EC 2.4.1.212). Genes: HAS2 (A0A3Q7NYQ6)
  [hyaluronan](n) + UDP-N-acetyl-alpha-D-glucosamine = N-acetyl-beta-D-glucosaminyl-(1->4)-[hyaluronan](n) + UDP + H(+) [RHEA:20465]
  N-acetyl-beta-D-glucosaminyl-(1->4)-[hyaluronan](n) + UDP-alpha-D-glucuronate = [hyaluronan](n+1) + UDP + H(+) [RHEA:12528]
